Organism: Fodinibius sediminis. Proteins placed by automatic annotation (unreviewed entries).

Sub-pathway: protein N(6)-(lipoyl)lysine from lipoate
Step 1 of 2: lipoate--protein ligase (EC 6.3.1.20). Genes: SAMN06265218_11864 (A0A521ERU8)
  L-lysyl-[lipoyl-carrier protein] + (R)-lipoate + ATP = N(6)-[(R)-lipoyl]-L-lysyl-[lipoyl-carrier protein] + AMP + diphosphate + H(+) [RHEA:49288]

Pathway: protein lipoylation via exogenous pathway (protein modification) in Fodinibius sediminis.
